Cell wall organisation > lignin > monolignol biosynthesis > caffeoyl shikimate esterase (CSE)
Fragaria vesca, MapMan bin assignment (PLAZA 5.0)

Identifier: 21.6.1.3
Parent bin: Cell wall organisation > lignin > monolignol biosynthesis

Genes assigned to this bin (1):
- FvH4_6g30610
